MapMan bin: Cell wall organisation > cellulose > cellulose synthase complex (CSC) > microtubule-dependent CSC insertion > regulatory protein (CMU)
Species: Gossypium hirsutum
Database: MapMan bin assignment (PLAZA 5.0)
Identifier: 21.1.1.4.3
Parent bin: Cell wall organisation > cellulose > cellulose synthase complex (CSC) > microtubule-dependent CSC insertion

Genes assigned to this bin (13):
Gohir.D11G102950, Gohir.D02G116900, Gohir.D07G044800, Gohir.A03G097800, Gohir.D09G183900, Gohir.D04G054900, Gohir.D07G142000, Gohir.D09G026000, Gohir.A07G136600, Gohir.A07G040600, Gohir.A05G359300, Gohir.A09G026500, Gohir.A09G189100
